Salmonella enterica subsp. enterica serovar Typhimurium 33676

Carbohydrate-active enzymes of this genome, by CAZy family (locus or protein name [GenBank protein]).
Taxonomy ID: 90371
Lineage: cellular organisms; Bacteria; Pseudomonadati; Pseudomonadota; Gammaproteobacteria; Enterobacterales; Enterobacteriaceae; Salmonella; Salmonella enterica; Salmonella enterica subsp. enterica
Glycoside Hydrolases (GH) in 54 proteins; GlycosylTransferases (GT) in 49 proteins; Carbohydrate Esterases (CE) in 3 proteins; Carbohydrate-Binding Modules (CBM) in 12 proteins

GH1 (2): SE15cs_03896 (Bgla_2) [ALE64234.1]; SE15cs_03145 (Bgla_1) [ALE63519.1]
GH3 (2): SE15cs_01272 (NagZ) [ALE61760.1]; SE15cs_02275 (BglX) [ALE62699.1]
GH4 (2): SE15cs_04436 (MelA) [ALE64716.1]; SE15cs_01385 (CelF) [ALE61863.1]
GH8 (1): SE15cs_03730 (YhjM) [ALE64075.1]
GH13 (4): SE15cs_03780 (MalS) [ALE64123.1]; SE15cs_04592 (TreC) [ALE64860.1]; SE15cs_02060 (fragment) [ALE62498.1]; SE15cs_02061 (AmyA) (fragment) [ALE62499.1]
GH18+CBM5 (1): SE15cs_00019 [ALE60570.1]
GH19 (2): SE15cs_01966 (fragment) [ALE62411.1]; SE15cs_02734 [ALE63136.1]
GH19+CBM73 (1): SE15cs_00242 [ALE60784.1]
GH23 (6): SE15cs_04726 (SlT) [ALE64985.1]; SE15cs_01891 (EmtA) [ALE62339.1]; SE15cs_02963 (IagB) [ALE63346.1]; SE15cs_04350 [ALE64636.1]; SE15cs_02684 (YfhD) [ALE63089.1]; SE15cs_03206 (MltC) [ALE63578.1]
GH23+CBM50+CBM50 (1): SE15cs_00270 (DniR) [ALE60805.1]
GH24 (3): SE15cs_00375 (RrrD) [ALE60903.1]; SE15cs_01098 (Mur1) [ALE61594.1]; SE15cs_03717 (fragment) [ALE64063.1]
GH30 (1): SE15cs_04564 [ALE64838.1]
GH31 (3): SE15cs_00043 [ALE60594.1]; SE15cs_03869 (YicI) [ALE64208.1]; SE15cs_04146 (YihQ) [ALE64458.1]
GH33 (1): SE15cs_01320 [ALE61801.1]
GH37 (2): SE15cs_01888 (TreA) [ALE62336.1]; SE15cs_03715 (TreF) [ALE64061.1]
GH43 (1): SE15cs_00151 [ALE60698.1]
GH73 (2): SE15cs_03779 (BaX) [ALE64122.1]; SE15cs_01244 (FlgJ) [ALE61734.1]
GH77 (1): SE15cs_03625 (MalQ) [ALE63972.1]
GH90 (2): SE15cs_00402 [ALE60930.1]; SE15cs_00641 (fragment) [ALE61165.1]
GH102 (1): SE15cs_03078 (MltA) [ALE63458.1]
GH103 (1): SE15cs_02916 (MltB) [ALE63300.1]
GH105 (1): SE15cs_02009 [ALE62452.1]
GH108 (1): SE15cs_00017 [ALE60568.1]
GH127 (1): SE15cs_03796 (Hypba1) [ALE64139.1]
GH186 (2): SE15cs_01212 (MdoG) [ALE61702.1]; SE15cs_01705 (MdoD) [ALE62164.1]
GHnc (4): SE15cs_05038 [ALE65284.1]; SE15cs_03923 [ALE64260.1]; SE15cs_04941 (TrbN) [ALE65194.1]; SE15cs_01263 (TmK) [ALE61751.1]
GT1 (1): SE15cs_02854 (IroB) [ALE63244.1]
GT2 (13): SE15cs_02214 (WcaE) [ALE62642.1]; SE15cs_00814 [ALE61323.1]; SE15cs_02411 (PmrF) [ALE62827.1]; SE15cs_02187 (RfbN) [ALE62615.1]; SE15cs_02218 (WcaA) [ALE62646.1]; SE15cs_02189 (fragment) [ALE62617.1]; SE15cs_00644 (Gtrb_2) [ALE61168.1]; SE15cs_03825 (YibD) [ALE64167.1]; SE15cs_01213 (MdoH) [ALE61703.1]; SE15cs_00404 (Gtrb_1) [ALE60932.1]; SE15cs_00810 [ALE61319.1]; SE15cs_03732 (BcsA) [ALE64077.1]; SE15cs_04338 (Gtrb_3) [ALE64624.1]
GT4 (8): SE15cs_03841 (RfaG) [ALE64182.1]; SE15cs_02203 (WcaL) [ALE62631.1]; SE15cs_02188 (RfbU) [ALE62616.1]; SE15cs_02209 (WcaI) [ALE62637.1]; SE15cs_02216 (WcaC) [ALE62644.1]; SE15cs_00811 [ALE61320.1]; SE15cs_03833 (WaaK) [ALE64174.1]; SE15cs_03838 (RfaB) [ALE64179.1]
GT5 (2): SE15cs_03646 (Glga_1) (fragment) [ALE63993.1]; SE15cs_03647 (Glga_2) (fragment) [ALE63994.1]
GT8 (2): SE15cs_03837 (RfaI) [ALE64178.1]; SE15cs_03836 (RfaJ) [ALE64177.1]
GT9 (3): SE15cs_03831 (RfaC) [ALE64172.1]; SE15cs_03830 (RfaF) [ALE64171.1]; SE15cs_03842 (RfaQ) [ALE64183.1]
GT19 (1): SE15cs_00238 (LpxB) [ALE60780.1]
GT20 (1): SE15cs_02025 (OtsA) [ALE62468.1]
GT26 (1): SE15cs_04053 (WecG) [ALE64378.1]
GT28 (1): SE15cs_00131 (MurG) [ALE60678.1]
GT30 (1): SE15cs_03843 (KdtA) [ALE64184.1]
GT35 (2): SE15cs_03645 [ALE63992.1]; SE15cs_03626 (MalP) [ALE63973.1]
GT51 (4): SE15cs_03432 (MtgA) [ALE63790.1]; SE15cs_02644 (PbpC) (fragment) [ALE63052.1]; SE15cs_00196 (MrcB) [ALE60741.1]; SE15cs_03605 (MrcA) [ALE63952.1]
GT56 (1): SE15cs_04051 (WecF) [ALE64376.1]
GT73 (1): SE15cs_03834 (RfaZ) [ALE64175.1]
GT83 (1): SE15cs_02414 (ArnT) [ALE62830.1]
GT119 (2): SE15cs_00130 (FtsW) [ALE60677.1]; SE15cs_00727 (MrdB) [ALE61246.1]
GT120 (1): SE15cs_04052 (WzyE) [ALE64377.1]
GT121 (1): SE15cs_03832 [ALE64173.1]
GTnc (2): SE15cs_00815 [ALE61324.1]; SE15cs_04292 (NleB) [ALE64583.1]
CE8 (1): SE15cs_00876 (YbhC) [ALE61380.1]
CE9 (1): SE15cs_00774 (NagA) [ALE61283.1]
CE11 (1): SE15cs_00137 (LpxC) [ALE60684.1]
CBM34+GH13 (1): SE15cs_00484 (MalZ) [ALE61012.1]
CBM48+GH13 (4): SE15cs_03650 (GlgB) [ALE63997.1]; SE15cs_01641 (TreZ) [ALE62103.1]; SE15cs_03649 (Glgx_2) [ALE63996.1]; SE15cs_01638 (Glgx_1) [ALE62102.1]
CBM50 (4): SE15cs_03011 (Nlpd_1) [ALE63393.1]; SE15cs_01988 (YebA) [ALE62431.1]; SE15cs_02877 (YgaU) [ALE63267.1]; SE15cs_03130 (Nlpd_2) [ALE63505.1]